Cobalamine/B12 biosynthesis in Candidatus Ruthia magnifica Cm Calyptogena magnifica

Genome GCF_000015105.1 (Gammaproteobacteria); 2 of 24 orthologous groups present.

- CysG, Uroporphyrinogen-III C-methyltransferase (COG0007; EC 2.1.1.107): RMAG_RS01395 (WP_011737677.1, 472 aa)
  uroporphyrinogen III + 2 S-adenosyl-L-methionine = precorrin-2 + 2 S-adenosyl-L-homocysteine + H(+)
- CobB, Cobyrinic acid a,c-diamide synthase (COG1797; EC 6.3.5.9;EC6.3.5.11): RMAG_RS04265 (WP_011738199.1, 566 aa)
  hydrogenobyrinate + 2 L-glutamine + 2 ATP + 2 H2O = hydrogenobyrinate a,c-diamide + 2 L-glutamate + 2 ADP + 2 phosphate + 2 H(+); cob(II)yrinate + 2 L-glutamine + 2 ATP + 2 H2O = cob(II)yrinate a,c diamide + 2 L-glutamate + 2 ADP + 2 phosphate + 2 H(+)
Not found in this genome: CobF (COG2243), CobJ (COG1010), CobM (COG2875), CobK (COG2099), CobL (COG2241), CobL (COG2242), CobH (COG2082), CobN (COG1429), CobT2 (COG4547), BtuR (COG2109), PduO (COG2096), CobQ (COG1492), CbiB (COG1270), CobY (COG2266), CobU (COG2087), CobS (COG0368), CbiK (COG4822), SirB (COG2138), CbiG (COG2073), CbiD (COG1903), CobT (COG2038), CbiZ (COG1865)
